A KEGG organism pathway
Organism: Quatrionicoccus australiensis (Prokaryotes > Bacteria > Betaproteobacteria > Quatrionicoccus)
Genes are placed on KEGG's reference pathway by orthology. The organism may not use every step.

Reaction sequence 1
(1) Pyruvate + Thiamin diphosphate => 2-(alpha-Hydroxyethyl)thiamine diphosphate. Pyruvate + Thiamin diphosphate <=> 2-(alpha-Hydroxyethyl)thiamine diphosphate + CO2 (R00014, EC 1.2.4.1). Catalysed by pyruvate dehydrogenase E1 component: aceE (KI612_18035).
(2) 2-(alpha-Hydroxyethyl)thiamine diphosphate + Enzyme N6-(lipoyl)lysine <=> [Dihydrolipoyllysine-residue acetyltransferase] S-acetyldihydrolipoyllysine + Thiamin diphosphate (R03270, EC 1.2.4.1). Catalysed by pyruvate dehydrogenase E1 component: aceE.
(3) [Dihydrolipoyllysine-residue acetyltransferase] S-acetyldihydrolipoyllysine => Acetyl-CoA + Enzyme N6-(dihydrolipoyl)lysine. Acetyl-CoA + Enzyme N6-(dihydrolipoyl)lysine <=> CoA + [Dihydrolipoyllysine-residue acetyltransferase] S-acetyldihydrolipoyllysine (R02569, EC 2.3.1.12). Catalysed by pyruvate dehydrogenase E2 component (dihydrolipoyllysine-residue acetyltransferase): aceF (KI612_18040).
* Alternative to steps 1-3: Pyruvate => Acetyl-CoA. Pyruvate + CoA + NAD+ <=> Acetyl-CoA + CO2 + NADH + H+ (R00209, EC 1.2.1.104). Catalysed by pyruvate dehydrogenase E1 component: aceE; dihydrolipoyl dehydrogenase: lpdA (KI612_18045), lpdA (KI612_07795); pyruvate dehydrogenase E2 component (dihydrolipoyllysine-residue acetyltransferase): aceF. Alternatively: 2 Reduced ferredoxin + Acetyl-CoA + CO2 + 2 H+ <=> 2 Oxidized ferredoxin + Pyruvate + CoA (R01196, EC 1.2.7.1). Catalysed by pyruvate-ferredoxin/flavodoxin oxidoreductase: nifJ (KI612_11630). Alternatively: Pyruvate + CoA + Oxidized flavodoxin <=> Acetyl-CoA + CO2 + Reduced flavodoxin (R10866, EC 1.2.8.1). Catalysed by pyruvate-ferredoxin/flavodoxin oxidoreductase: nifJ.
(4) Enzyme N6-(dihydrolipoyl)lysine <=> Enzyme N6-(lipoyl)lysine. Enzyme N6-(dihydrolipoyl)lysine + NAD+ <=> Enzyme N6-(lipoyl)lysine + NADH + H+ (R07618, EC 1.8.1.4). Catalysed by dihydrolipoyl dehydrogenase: lpdA.

Reaction sequence 2
(1) Octanoyl-[acp] => [Lipoyl-carrier protein E2]-N6-octanoyl-L-lysine. Octanoyl-[acp] + Lipoyl-carrier protein E2 <=> [Lipoyl-carrier protein E2]-N6-octanoyl-L-lysine + Acyl-carrier protein (R12427, EC 2.3.1.181). Catalysed by lipoyl(octanoyl) transferase: lipB (KI612_01455).
(2) [Lipoyl-carrier protein E2]-N6-octanoyl-L-lysine => Enzyme N6-(dihydrolipoyl)lysine. [Lipoyl-carrier protein E2]-N6-octanoyl-L-lysine + [Fe-S] cluster scaffold protein carrying a [4Fe-4S]2+ cluster + 2 S-Adenosyl-L-methionine + 2 Reduced [2Fe-2S] ferredoxin + 8 H+ <=> Enzyme N6-(dihydrolipoyl)lysine + [Fe-S] cluster scaffold protein + 2 Hydrogen sulfide + 4 Fe2+ + 2 L-Methionine + 2 5'-Deoxyadenosine + 2 Oxidized [2Fe-2S] ferredoxin (R12423, EC 2.8.1.8). Catalysed by lipoyl synthase: lipA (KI612_01450).
(3) From the substrate of step 1: Octanoyl-[acp] => [Glycine cleavage system H]-N6-octanoyl-L-lysine. Octanoyl-[acp] + Glycine cleavage system H <=> [Glycine cleavage system H]-N6-octanoyl-L-lysine + Acyl-carrier protein (R12428, EC 2.3.1.181). Catalysed by lipoyl(octanoyl) transferase: lipB.
(4) [Glycine cleavage system H]-N6-octanoyl-L-lysine => Dihydrolipoylprotein. [Glycine cleavage system H]-N6-octanoyl-L-lysine + [Fe-S] cluster scaffold protein carrying a [4Fe-4S]2+ cluster + 2 S-Adenosyl-L-methionine + 2 Reduced [2Fe-2S] ferredoxin + 8 H+ <=> Dihydrolipoylprotein + [Fe-S] cluster scaffold protein + 2 Hydrogen sulfide + 4 Fe2+ + 2 L-Methionine + 2 5'-Deoxyadenosine + 2 Oxidized [2Fe-2S] ferredoxin (R12424, EC 2.8.1.8). Catalysed by lipoyl synthase: lipA.

Reaction sequence 3
(1) Glycine + Lipoylprotein <=> [Protein]-S8-aminomethyldihydrolipoyllysine + CO2 (R03425, EC 1.4.4.2). Catalysed by glycine cleavage system P protein (glycine dehydrogenase): gcvP (KI612_10715).
(2) [Protein]-S8-aminomethyldihydrolipoyllysine + Tetrahydrofolate <=> Dihydrolipoylprotein + 5,10-Methylenetetrahydrofolate + Ammonia (R04125, EC 2.1.2.10). Catalysed by glycine cleavage system T protein (aminomethyltransferase): gcvT (KI612_10705).
(3) Dihydrolipoylprotein <=> Lipoylprotein. Dihydrolipoylprotein + NAD+ <=> Lipoylprotein + NADH + H+ (R03815, EC 1.8.1.4). Catalysed by dihydrolipoyl dehydrogenase: lpdA.
(4) From the substrate of step 2: Glycine + Tetrahydrofolate => Ammonia + 5,10-Methylenetetrahydrofolate. Glycine + Tetrahydrofolate + NAD+ <=> 5,10-Methylenetetrahydrofolate + Ammonia + CO2 + NADH + H+ (R01221, EC 1.4.1.27). Catalysed by glycine cleavage system P protein (glycine dehydrogenase): gcvP; dihydrolipoyl dehydrogenase: lpdA; glycine cleavage system T protein (aminomethyltransferase): gcvT; glycine cleavage system H protein: gcvH (KI612_10710).

Further reactions
* 2-Oxoglutarate + Thiamin diphosphate => 3-Carboxy-1-hydroxypropyl-ThPP. 2-Oxoglutarate + Thiamin diphosphate <=> 3-Carboxy-1-hydroxypropyl-ThPP + CO2 (R00621, EC 1.2.4.2). Catalysed by 2-oxoglutarate dehydrogenase E1 component: KI612_07785.
* 3-Carboxy-1-hydroxypropyl-ThPP + Enzyme N6-(lipoyl)lysine <=> [Dihydrolipoyllysine-residue succinyltransferase] S-succinyldihydrolipoyllysine + Thiamin diphosphate (R03316, EC 1.2.4.2). Catalysed by 2-oxoglutarate dehydrogenase E1 component: KI612_07785.
* [Dihydrolipoyllysine-residue succinyltransferase] S-glutaryldihydrolipoyllysine => Enzyme N6-(dihydrolipoyl)lysine + Glutaryl-CoA. Glutaryl-CoA + Enzyme N6-(dihydrolipoyl)lysine <=> CoA + [Dihydrolipoyllysine-residue succinyltransferase] S-glutaryldihydrolipoyllysine (R02571, EC 2.3.1.61). Catalysed by 2-oxoglutarate dehydrogenase E2 component (dihydrolipoamide succinyltransferase): odhB (KI612_07790).
* [Dihydrolipoyllysine-residue succinyltransferase] S-succinyldihydrolipoyllysine => Succinyl-CoA + Enzyme N6-(dihydrolipoyl)lysine. Succinyl-CoA + Enzyme N6-(dihydrolipoyl)lysine <=> CoA + [Dihydrolipoyllysine-residue succinyltransferase] S-succinyldihydrolipoyllysine (R02570, EC 2.3.1.61). Catalysed by 2-oxoglutarate dehydrogenase E2 component (dihydrolipoamide succinyltransferase): odhB.

Name of this pathway: Lipoic acid metabolism - Quatrionicoccus australiensis
KEGG pathway qau00785
Class: Metabolism > Metabolism of cofactors and vitamins

Modules complete in this genome
* Glycine cleavage system (M00621)
* Pyruvate oxidation, pyruvate => acetyl-CoA (M00307)
* Lipoic acid biosynthesis, plants and bacteria, octanoyl-ACP => dihydrolipoyl-E2/H (M00881)
